Carney-Stratakis syndrome
Mus musculus, Rat Genome Database disease ontology annotations

A syndrome that is characterized by the presence of multicentric paragangliomas and multifocal gastrointestinal stromal sarcoma tumors.

Identifier: DOID:0080533
Synonyms: Carney dyad; gist-paraganglioma dyad; paraganglioma and gastric stromal sarcoma; paraganglioma and gastric stromal sarcoma syndrome; paraganglioma and gastrointestinal stromal tumor
Parent terms: is a autosomal dominant disease; is a paraganglioma; is a syndrome; is a gastrointestinal stromal tumor
Evidence codes: ISO sequence orthology

Genes annotated directly (6):
- 2310030G06Rik (RIKEN cDNA 2310030G06 gene): ISO from ClinVar PMID:15531530
- Mir34b (microRNA 34b): ISO from ClinVar PMID:15531530
- Mir34c (microRNA 34c): ISO from ClinVar PMID:15531530
- Sdhb (succinate dehydrogenase complex, subunit B, iron sulfur (Ip)): ISO from CTD; ISO from OMIM; ISO from ClinVar PMID:12000816
- Sdhc (succinate dehydrogenase complex, subunit C, integral membrane protein): ISO from CTD; ISO from OMIM; ISO from ClinVar PMID:12658451; 1 more
- Sdhd (succinate dehydrogenase complex, subunit D, integral membrane protein): ISO from CTD; ISO from OMIM; ISO from ClinVar PMID:10657297
